A KEGG organism pathway
Organism: Nocardioides aquaticus (Prokaryotes > Bacteria > Actinomycetota > Nocardioides)
Genes are placed on KEGG's reference pathway by orthology. The organism may not use every step.

## Reactions
1-Hydroxymethylnaphthalene => 1-Naphthaldehyde. 1-Hydroxymethylnaphthalene + NAD+ <=> 1-Naphthaldehyde + NADH + H+ (R06917, EC 1.1.1.1). Catalysed by alcohol dehydrogenase: ENKNEFLB_00287; alcohol dehydrogenase, propanol-preferring: ENKNEFLB_02205.
(2-Naphthyl)methanol => 2-Naphthaldehyde. (2-Naphthyl)methanol + NAD+ <=> 2-Naphthaldehyde + NADH + H+ (R06927, EC 1.1.1.1). Catalysed by alcohol dehydrogenase: ENKNEFLB_00287; alcohol dehydrogenase, propanol-preferring: ENKNEFLB_02205.

This pathway is Naphthalene degradation - Nocardioides aquaticus.
KEGG pathway naqu00626
Class: Metabolism > Xenobiotics biodegradation and metabolism
